# Peroxisome - Alicyclobacillus fastidiosus
KEGG pathway afas04146
Organism: Alicyclobacillus fastidiosus (Prokaryotes > Bacteria > Bacilli > Alicyclobacillus)
Derived from the reference map by orthology, which does not show that the pathway is active here.
Class: Cellular Processes > Transport and catabolism

Genes
  NZD89_22430: long-chain fatty acid--CoA ligase [K01897; EC 6.2.1.3]
  icd (NZD89_05570): NADP-dependent isocitrate dehydrogenase [K00031; EC 1.1.1.42]
  NZD89_11240: hydroxymethylglutaryl-CoA lyase [K01640; EC 4.1.3.4]
  NZD89_12225: hydroxymethylglutaryl-CoA lyase [K01640; EC 4.1.3.4]
  NZD89_22305: catalase [K03781; EC 1.11.1.6]
  NZD89_21540: superoxide dismutase [K04564; EC 1.15.1.1]
